Gut microbiome atlas model msp_0547: Galactose metabolism
Organism: unclassified Prevotellaceae (metagenomic species pangenome msp_0547)
16 reactions.
The model file names no subsystems; reactions are grouped by the subsystem or pathway that their identifiers have in BiGG, VMH, KEGG or MetaCyc, so a group may be only a fragment of its pathway.

1. UDPglucose 4-epimerase (rxn00214), EC 5.1.3.2
   UDP-glucose <-> UDP-galactose  (cytosol)

2. UDP-D-galactopyranose furanomutase (rxn00358), EC 5.4.99.9
   UDP-galactose <-> UDP-D-galacto-1,4-furanose  (cytosol)

3. Galactosylglycerol galactohydrolase (rxn00819), EC 3.2.1.22
   H2O + Galactosylglycerol -> Glycerol + Galactose  (cytosol)

4. ATP:D-galactose 1-phosphotransferase (rxn00808), EC 2.7.1.6
   ATP + Galactose -> ADP + D-Galactose 1-phosphate  (cytosol)

5. 1-alpha-D-Galactosyl-myo-inositol galactohydrolase (rxn00890), EC 3.2.1.22
   H2O + Galactinol -> Galactose + L-Inositol  (cytosol)

6. Epimelibiose galactohydrolase (rxn00977), EC 3.2.1.22
   H2O + Epimelibiose -> Galactose + D-Mannose  (cytosol)

7. Melibiitol galactohydrolase (rxn02093), EC 3.2.1.22
   H2O + Melibiitol -> Galactose + Sorbitol  (cytosol)

8. ATP:D-tagatose-6-phosphate 1-phosphotransferase (rxn02314), EC 2.7.1.11, 2.7.1.144, 2.7.1.145, 2.7.1.56
   ATP + D-Tagatose 6-phosphate -> ADP + D-Tagatose 1,6-biphosphate  (cytosol)

9. ITP:D-Tagatose 6-phosphate 1-phosphotransferase (rxn02317), EC 2.7.1.11
   ITP + D-Tagatose 6-phosphate <-> IDP + D-Tagatose 1,6-biphosphate  (cytosol)

10. CTP:D-Tagatose 6-phosphate 1-phosphotransferase (rxn02315), EC 2.7.1.11
   CTP + D-Tagatose 6-phosphate -> CDP + D-Tagatose 1,6-biphosphate  (cytosol)

11. UTP:D-Tagatose 6-phosphate 1-phosphotransferase (rxn02316), EC 2.7.1.11
   UTP + D-Tagatose 6-phosphate -> UDP + D-Tagatose 1,6-biphosphate  (cytosol)

12. a-galactosidase (stachyose) (rxn02596), EC 3.2.1.22
   H2O + Stachyose -> Galactose + Melitose  (cytosol)

13. Raffinose galactohydrolase (rxn00818), EC 3.2.1.22
   H2O + Melitose -> Sucrose + Galactose  (cytosol)

14. alpha-D-Glucoside glucohydrolase (rxn00575), EC 3.2.1.20, 3.2.1.26, 3.2.1.48
   H2O + Sucrose -> D-Glucose + D-Fructose  (cytosol)

15. rxn03838, EC 3.2.1.22
   H2O + Manninotriose -> Galactose + Melibiose  (cytosol)

16. alpha-D-Glucoside glucohydrolase (rxn00817), EC 3.2.1.20, 3.2.1.22
   H2O + Melibiose -> D-Glucose + Galactose  (cytosol)